Organism: Aquimarina intermedia. Proteins placed by automatic annotation (unreviewed entries).

Member: glutathione gamma-glutamate hydrolase (EC 3.4.19.13); gamma-glutamyltransferase (EC 2.3.2.2). Genes: BD809_11425 (A0A5S5BS37)
  glutathione + H2O = L-cysteinylglycine + L-glutamate [RHEA:28807]
  an S-substituted glutathione + H2O = an S-substituted L-cysteinylglycine + L-glutamate [RHEA:59468]
  an N-terminal (5-L-glutamyl)-[peptide] + an alpha-amino acid = 5-L-glutamyl amino acid + an N-terminal L-alpha-aminoacyl-[peptide] [RHEA:23904]

Pathway: glutathione metabolism (sulfur metabolism) in Aquimarina intermedia.
